# Biosynthesis of various plant secondary metabolites - Paenisporosarcina antarctica
KEGG pathway panc00999
Organism: Paenisporosarcina antarctica (Prokaryotes > Bacteria > Bacilli > Paenisporosarcina)
Projected from a reference pathway through KEGG orthologs, so not all of it need apply to this organism.
Class: Metabolism > Biosynthesis of other secondary metabolites

## Reactions
L-Methionine => S-Adenosyl-L-methionine. Orthophosphate + Diphosphate + S-Adenosyl-L-methionine <=> ATP + L-Methionine + H2O (R00177, EC 2.5.1.6). Catalysed by S-adenosylmethionine synthetase: E2636_05495.
3-Dehydroshikimate => 3,5-Dehydroshikimate. 3-Dehydroshikimate + NADP+ <=> 3,5-Dehydroshikimate + NADPH + H+ (R12885, EC 1.1.1.25). Catalysed by shikimate dehydrogenase: aroE (E2636_06770).
